Organism: Brachypodium distachyon
Source: PlantRegMap
Method: promoter scan with the factor's binding motif, no further support

Genes with the motif in their promoter (2133):
Bradi5g02112 Bradi1g29040 Bradi1g46192 Bradi4g44997 Bradi1g34600 Bradi1g22868 Bradi1g49120 Bradi1g22660 Bradi1g64560 Bradi4g28133 Bradi1g47521 Bradi2g10117 Bradi1g76195 Bradi3g40930 Bradi1g78697 Bradi2g39648 Bradi2g18370 Bradi4g42610 Bradi1g21831 Bradi1g16140 Bradi2g05920 Bradi3g49330 Bradi3g12730 Bradi2g07165 Bradi2g29330
Bradi3g24693 Bradi1g34647 Bradi1g05990 Bradi2g19590 Bradi1g33045 Bradi1g53437 Bradi5g06695 Bradi2g18339 Bradi3g37930 Bradi3g36320 Bradi4g33416 Bradi5g10040 Bradi2g12790 Bradi3g57630 Bradi1g34447 Bradi2g08120 Bradi4g42780 Bradi1g18770 Bradi3g44240 Bradi5g19930 Bradi1g70942 Bradi5g25601 Bradi1g47511 Bradi2g51075 Bradi5g26396
Bradi1g46580 Bradi4g16243 Bradi4g42587 Bradi5g03670 Bradi3g57840 Bradi5g12395 Bradi1g59500 Bradi2g33429 Bradi5g12287 Bradi3g31620 Bradi3g50163 Bradi1g04286 Bradi1g52704 Bradi1g28180 Bradi3g04130 Bradi1g74760 Bradi1g63600 Bradi5g03470 Bradi2g35040 Bradi3g00372 Bradi2g39103 Bradi3g04496 Bradi3g50030 Bradi3g29165 Bradi1g35570
Bradi4g16020 Bradi3g40745 Bradi1g33505 Bradi2g44170 Bradi1g69063 Bradi3g17340 Bradi3g28937 Bradi2g57107 Bradi1g54037 Bradi2g00530 Bradi4g36260 Bradi2g01100 Bradi2g26987 Bradi1g72449 Bradi4g28280 Bradi1g21410 Bradi1g00219 Bradi2g56671 Bradi4g03655 Bradi2g35100 Bradi3g15115 Bradi4g27840 Bradi3g57050 Bradi5g10150 Bradi4g21747
Bradi1g52240 Bradi1g26448 Bradi5g21360 Bradi1g36539 Bradi5g25117 Bradi2g17730 Bradi1g08639 Bradi3g36487 Bradi3g38169 Bradi5g14693 Bradi1g23762 Bradi3g42650 Bradi1g23550 Bradi3g51970 Bradi1g48641 Bradi3g48760 Bradi3g08210 Bradi1g52460 Bradi1g21310 Bradi2g23134 Bradi5g22205 Bradi5g05110 Bradi5g12285 Bradi4g25745 Bradi2g05950
Bradi4g24417 Bradi1g65348 Bradi2g33180 Bradi2g62532 Bradi2g21980 Bradi4g36505 Bradi4g13540 Bradi3g27821 Bradi4g10682 Bradi2g31930 Bradi3g46680 Bradi4g40710 Bradi5g00522 Bradi4g24470 Bradi5g06647 Bradi1g23890 Bradi1g22500 Bradi4g14970 Bradi5g08650 Bradi5g18044 Bradi1g14900 Bradi1g31250 Bradi1g47025 Bradi1g21010 Bradi2g08585
Bradi4g43700 Bradi5g27680 Bradi5g15310 Bradi2g40139 Bradi1g06222 Bradi2g14270 Bradi4g28324 Bradi1g08113 Bradi2g31973 Bradi1g62037 Bradi2g20220 Bradi3g33490 Bradi1g02505 Bradi1g46590 Bradi1g50470 Bradi5g00676 Bradi1g26470 Bradi1g31813 Bradi2g20543 Bradi5g21250 Bradi2g20120 Bradi4g10454 Bradi3g29320 Bradi5g25175 Bradi1g51630
Bradi4g17336 Bradi4g18660 Bradi1g20870 Bradi1g00690 Bradi3g39115 Bradi2g23370 Bradi1g10917 Bradi4g31410 Bradi3g27489 Bradi2g18232 Bradi3g00910 Bradi1g76000 Bradi3g34930 Bradi4g26130 Bradi1g30080 Bradi1g61286 Bradi3g44910 Bradi1g51747 Bradi3g59577 Bradi1g00400 Bradi2g34240 Bradi1g57457 Bradi1g39003 Bradi1g07665 Bradi1g68090
Bradi2g16460 Bradi1g09220 Bradi5g23350 Bradi1g05247 Bradi1g46760 Bradi3g17935 Bradi4g41180 Bradi4g13355 Bradi3g05300 Bradi2g58460 Bradi4g22015 Bradi1g34060 Bradi4g34410 Bradi1g65940 Bradi2g54970 Bradi4g06350 Bradi4g37870 Bradi5g15456 Bradi2g37320 Bradi1g24811 Bradi5g26236 Bradi1g01240 Bradi3g35732 Bradi1g71230 Bradi2g51930
Bradi4g00517 Bradi1g61897 Bradi3g18275 Bradi2g10745 Bradi2g27680 Bradi5g14430 Bradi2g49520 Bradi3g48447 Bradi2g39200 Bradi3g28991 Bradi2g53810 Bradi4g41660 Bradi4g28130 Bradi2g04550 Bradi3g01710 Bradi1g69250 Bradi1g01110 Bradi1g14346 Bradi1g77806 Bradi4g08620 Bradi1g30075 Bradi2g42550 Bradi2g61810 Bradi1g65693 Bradi1g23730
Bradi5g02770 Bradi2g03015 Bradi5g10300 Bradi3g43601 Bradi3g13940 Bradi3g27480 Bradi3g03970 Bradi2g36506 Bradi4g13480 Bradi3g44507 Bradi3g05310 Bradi1g58772 Bradi4g10447 Bradi4g17013 Bradi1g33500 Bradi2g39260 Bradi3g19170 Bradi4g39887 Bradi3g18740 Bradi1g77780 Bradi2g38982 Bradi4g27892 Bradi3g36325 Bradi3g47362 Bradi4g33790
Bradi1g70185 Bradi3g14570 Bradi1g29672 Bradi1g50320 Bradi2g12650 Bradi2g22284 Bradi5g21570 Bradi3g09410 Bradi4g41890 Bradi3g50090 Bradi1g08183 Bradi4g01295 Bradi2g19410 Bradi1g63860 Bradi5g18870 Bradi1g65060 Bradi2g55160 Bradi1g51490 Bradi3g07070 Bradi1g58101 Bradi4g38410 Bradi1g26830 Bradi1g03720 Bradi1g20440 Bradi2g62418
Bradi5g18170 Bradi2g41922 Bradi2g03610 Bradi4g34927 Bradi1g03185 Bradi5g21130 Bradi1g11754 Bradi2g44290 Bradi4g40473 Bradi2g11160 Bradi5g15684 Bradi3g02320 Bradi1g30355 Bradi2g08160 Bradi2g02450 Bradi5g09030 Bradi5g26480 Bradi1g31337 Bradi1g01890 Bradi3g29329 Bradi5g22007 Bradi4g16700 Bradi2g06413 Bradi1g06250 Bradi3g50370
Bradi1g02740 Bradi2g06910 Bradi1g44710 Bradi2g51040 Bradi3g16980 Bradi1g52737 Bradi4g19040 Bradi3g57280 Bradi2g30448 Bradi1g63570 Bradi1g76465 Bradi1g02020 Bradi2g04733 Bradi1g47226 Bradi4g33930 Bradi1g50650 Bradi4g43900 Bradi4g11770 Bradi5g26260 Bradi2g47540 Bradi3g02667 Bradi2g59278 Bradi2g18383 Bradi4g13513 Bradi2g41652
Bradi3g59984 Bradi1g72350 Bradi3g36620 Bradi2g52270 Bradi3g27085 Bradi5g21447 Bradi5g10872 Bradi3g50810 Bradi4g44770 Bradi1g29760 Bradi2g46190 Bradi3g40693 Bradi2g13523 Bradi2g34000 Bradi2g34420 Bradi5g02115 Bradi1g14080 Bradi1g14567 Bradi1g73662 Bradi4g36580 Bradi4g24661 Bradi2g59950 Bradi2g28886 Bradi3g47370 Bradi4g27450
Bradi2g24980 Bradi3g17802 Bradi5g13430 Bradi4g37990 Bradi5g25910 Bradi2g03730 Bradi2g40156 Bradi4g16140 Bradi3g54640 Bradi1g03760 Bradi4g39250 Bradi1g31610 Bradi4g12980 Bradi1g77193 Bradi3g19630 Bradi1g69747 Bradi5g13613 Bradi1g56627 Bradi2g25310 Bradi3g43941 Bradi3g37670 Bradi1g18370 Bradi1g08415 Bradi2g15410 Bradi3g38142
Bradi2g08280 Bradi2g00510 Bradi3g29170 Bradi3g05296 Bradi3g28770 Bradi2g59520 Bradi5g09170 Bradi2g16871 Bradi4g10121 Bradi3g40560 Bradi1g63980 Bradi1g52425 Bradi2g09060 Bradi2g25610 Bradi5g01020 Bradi1g41640 Bradi3g17670 Bradi4g04310 Bradi3g04640 Bradi4g04126 Bradi2g47474 Bradi1g51860 Bradi1g15920 Bradi2g31430 Bradi3g37230
Bradi2g39590 Bradi1g76920 Bradi5g07855 Bradi1g69557 Bradi1g48785 Bradi4g32570 Bradi4g24630 Bradi4g33770 Bradi4g06556 Bradi3g59690 Bradi1g74030 Bradi1g43460 Bradi3g02640 Bradi5g17390 Bradi4g41450 Bradi2g48901 Bradi1g31240 Bradi3g52420 Bradi4g38420 Bradi2g39690 Bradi3g38845 Bradi4g11857 Bradi1g45780 Bradi1g18130 Bradi1g69000
Bradi2g00881 Bradi1g17040 Bradi3g25640 Bradi2g04990 Bradi3g30110 Bradi2g50380 Bradi4g20765 Bradi5g14163 Bradi1g19336 Bradi4g33051 Bradi2g22500 Bradi1g09830 Bradi5g23976 Bradi2g23435 Bradi2g23181 Bradi1g33940 Bradi2g42812 Bradi1g17230 Bradi1g63490 Bradi1g44075 Bradi4g24565 Bradi3g43810 Bradi2g04860 Bradi5g15445 Bradi1g29215
Bradi1g13827 Bradi2g54090 Bradi1g06210 Bradi3g58610 Bradi3g02450 Bradi3g18200 Bradi1g76800 Bradi4g14721 Bradi1g09814 Bradi1g09710 Bradi3g07781 Bradi3g13196 Bradi5g10950 Bradi1g33180 Bradi3g17790 Bradi3g12560 Bradi2g45541 Bradi3g57496 Bradi1g53140 Bradi1g33440 Bradi4g01810 Bradi3g57730 Bradi1g36242 Bradi3g40384 Bradi1g28320
Bradi4g42655 Bradi1g45833 Bradi1g05550 Bradi5g13410 Bradi1g17640 Bradi4g11597 Bradi4g27886 Bradi3g60930 Bradi3g54610 Bradi3g16135 Bradi3g13440 Bradi3g00330 Bradi3g52160 Bradi2g00960 Bradi3g13533 Bradi1g76870 Bradi4g08522 Bradi2g36828 Bradi1g46110 Bradi1g47400 Bradi1g37090 Bradi1g65750 Bradi1g68466 Bradi3g27215 Bradi1g70730
Bradi1g42650 Bradi1g12130 Bradi1g51780 Bradi2g43290 Bradi1g71626 Bradi3g50445 Bradi1g58852 Bradi1g30490 Bradi4g15011 Bradi1g02670 Bradi5g23388 Bradi3g32757 Bradi5g16550 Bradi3g60600 Bradi3g54770 Bradi4g02520 Bradi2g07110 Bradi3g21206 Bradi4g17895 Bradi2g35243 Bradi1g18822 Bradi3g28530 Bradi3g28834 Bradi4g16670 Bradi5g23290
Bradi5g12470 Bradi4g24930 Bradi1g51830 Bradi1g24020 Bradi4g44596 Bradi1g36560 Bradi5g15402 Bradi3g37240 Bradi1g74630 Bradi1g54499 Bradi3g08450 Bradi1g57575 Bradi2g15270 Bradi1g70657 Bradi1g23280 Bradi2g62078 Bradi2g31380 Bradi5g25427 Bradi1g07480 Bradi2g21380 Bradi4g39657 Bradi4g16843 Bradi1g41691 Bradi2g60920 Bradi1g38113
Bradi3g05703 Bradi3g43951 Bradi2g54711 Bradi4g36775 Bradi5g17126 Bradi1g03277 Bradi4g28230 Bradi2g00226 Bradi1g74109 Bradi1g14560 Bradi2g27947 Bradi3g27020 Bradi1g01310 Bradi3g10760 Bradi4g27731 Bradi4g38130 Bradi2g34717 Bradi2g23277 Bradi2g02021 Bradi3g02990 Bradi5g12490 Bradi5g12960 Bradi3g49480 Bradi4g12889 Bradi1g39110
Bradi4g05400 Bradi1g02100 Bradi3g05990 Bradi3g29333 Bradi1g44730 Bradi3g32910 Bradi1g51320 Bradi3g08963 Bradi1g76430 Bradi1g22105 Bradi3g52060 Bradi2g57120 Bradi3g19160 Bradi3g23145 Bradi3g04960 Bradi2g09145 Bradi3g43720 Bradi1g73744 Bradi1g09560 Bradi3g59270 Bradi3g41670 Bradi1g48432 Bradi1g02300 Bradi2g20375 Bradi5g21510
Bradi2g37172 Bradi4g20610 Bradi3g43031 Bradi2g06890 Bradi2g15965 Bradi4g39227 Bradi3g61045 Bradi5g27251 Bradi2g15480 Bradi1g38050 Bradi1g36430 Bradi2g60521 Bradi1g23650 Bradi1g47934 Bradi4g11910 Bradi3g35980 Bradi2g03850 Bradi5g27320 Bradi1g78802 Bradi1g73010 Bradi3g02660 Bradi3g15783 Bradi4g17414 Bradi5g22907 Bradi1g27170
Bradi3g27590 Bradi3g06546 Bradi2g52077 Bradi2g00800 Bradi2g53260 Bradi3g59560 Bradi3g37042 Bradi1g30570 Bradi4g03011 Bradi2g39695 Bradi4g42542 Bradi1g07650 Bradi1g55511 Bradi5g27340 Bradi1g20436 Bradi3g20674 Bradi3g01783 Bradi5g27260 Bradi1g72595 Bradi1g22300 Bradi3g15220 Bradi5g03840 Bradi1g27410 Bradi2g01694 Bradi4g17150
Bradi1g22121 Bradi2g43084 Bradi2g41117 Bradi1g52350 Bradi1g72480 Bradi3g44385 Bradi4g34255 Bradi3g38430 Bradi2g36789 Bradi5g24560 Bradi5g20910 Bradi2g14275 Bradi4g02220 Bradi1g11101 Bradi5g03201 Bradi2g04370 Bradi3g29504 Bradi1g77179 Bradi3g57980 Bradi2g45000 Bradi4g16081 Bradi2g39985 Bradi4g00330 Bradi1g23716 Bradi3g20916
Bradi2g31950 Bradi1g07660 Bradi2g08657 Bradi2g00810 Bradi1g64870 Bradi4g38187 Bradi3g57210 Bradi4g03285 Bradi1g53482 Bradi1g50380 Bradi1g46813 Bradi1g76390 Bradi5g21560 Bradi1g06870 Bradi1g08025 Bradi2g61310 Bradi3g31697 Bradi5g22842 Bradi3g54380 Bradi4g14230 Bradi4g19577 Bradi2g01450 Bradi4g04993 Bradi4g04222 Bradi1g30809
Bradi1g19790 Bradi1g56595 Bradi2g42130 Bradi3g31527 Bradi3g53830 Bradi4g08320 Bradi1g50720 Bradi1g19190 Bradi1g33190 Bradi1g36676 Bradi2g21160 Bradi1g37783 Bradi3g04493 Bradi3g22403 Bradi3g08570 Bradi1g00530 Bradi2g02669 Bradi1g07306 Bradi2g31990 Bradi1g74313 Bradi2g40492 Bradi3g59110 Bradi2g00806 Bradi2g08267 Bradi2g38750
Bradi2g01882 Bradi4g24718 Bradi4g05830 Bradi1g76290 Bradi3g40221 Bradi3g11470 Bradi2g04193 Bradi1g78340 Bradi3g55710 Bradi1g77590 Bradi4g26548 Bradi4g22520 Bradi3g38831 Bradi1g17460 Bradi1g45864 Bradi4g11330 Bradi5g11120 Bradi2g02624 Bradi2g40953 Bradi1g54840 Bradi4g08640 Bradi1g50477 Bradi1g49045 Bradi2g12660 Bradi4g30030
Bradi1g03737 Bradi1g26391 Bradi3g31370 Bradi1g71206 Bradi1g32287 Bradi4g28970 Bradi2g45410 Bradi3g58115 Bradi4g00790 Bradi1g00510 Bradi1g78670 Bradi1g59310 Bradi4g24933 Bradi1g29600 Bradi2g60760 Bradi3g55700 Bradi1g28211 Bradi4g12250 Bradi5g13330 Bradi1g33508 Bradi3g09510 Bradi1g19920 Bradi3g51223 Bradi5g08760 Bradi3g41590
Bradi1g20026 Bradi3g48670 Bradi2g02462 Bradi3g14190 Bradi3g57800 Bradi4g06061 Bradi4g41170 Bradi4g07708 Bradi1g48620 Bradi3g30750 Bradi1g78470 Bradi3g06717 Bradi2g50670 Bradi4g00380 Bradi3g12920 Bradi3g33355 Bradi3g13690 Bradi4g35490 Bradi5g12982 Bradi3g03627 Bradi3g43230 Bradi2g01740 Bradi2g17054 Bradi4g42385 Bradi1g65964
Bradi3g44470 Bradi1g11710 Bradi1g21580 Bradi2g20460 Bradi3g52837 Bradi1g45110 Bradi5g01930 Bradi4g11780 Bradi2g07780 Bradi3g51130 Bradi3g34273 Bradi3g27120 Bradi1g04229 Bradi2g14260 Bradi4g42635 Bradi5g26825 Bradi3g12570 Bradi3g43822 Bradi5g25040 Bradi5g19750 Bradi3g37990 Bradi5g01973 Bradi3g53837 Bradi4g22175 Bradi3g18600
Bradi3g41611 Bradi3g01110 Bradi3g04940 Bradi4g36954 Bradi1g24110 Bradi2g59400 Bradi4g25747 Bradi1g68170 Bradi3g28580 Bradi3g44596 Bradi1g62830 Bradi4g01990 Bradi5g19142 Bradi3g06610 Bradi5g16840 Bradi4g31130 Bradi3g31570 Bradi1g62007 Bradi1g72330 Bradi2g42862 Bradi4g41976 Bradi4g38012 Bradi1g43637 Bradi2g61040 Bradi1g55354
Bradi3g34680 Bradi1g11280 Bradi4g20557 Bradi1g56150 Bradi4g38591 Bradi2g50680 Bradi1g09200 Bradi4g44490 Bradi1g30845 Bradi3g37470 Bradi3g00220 Bradi1g63470 Bradi1g76387 Bradi5g20660 Bradi2g50781 Bradi1g31220 Bradi5g01167 Bradi2g43740 Bradi5g19060 Bradi3g52175 Bradi2g62720 Bradi1g29390 Bradi5g12338 Bradi2g01050 Bradi2g25386
Bradi1g31750 Bradi2g59380 Bradi5g05195 Bradi3g42340 Bradi5g18688 Bradi3g49640 Bradi2g51967 Bradi1g59910 Bradi3g16895 Bradi1g50745 Bradi3g32047 Bradi5g24737 Bradi2g13145 Bradi3g44230 Bradi1g20250 Bradi4g39516 Bradi1g36115 Bradi3g49836 Bradi1g18510 Bradi4g23978 Bradi5g09237 Bradi4g08825 Bradi3g51703 Bradi5g19650 Bradi4g23820
Bradi2g31611 Bradi1g78577 Bradi3g58111 Bradi3g18745 Bradi1g43291 Bradi1g50620 Bradi5g26130 Bradi3g16610 Bradi1g61250 Bradi1g47631 Bradi3g39695 Bradi2g01106 Bradi4g42240 Bradi2g06980 Bradi1g17390 Bradi2g17233 Bradi2g56180 Bradi4g10105 Bradi3g29293 Bradi3g20750 Bradi4g37750 Bradi1g02990 Bradi1g22830 Bradi4g44360 Bradi3g36590
Bradi5g07670 Bradi1g59450 Bradi2g56130 Bradi3g17301 Bradi1g05700 Bradi2g43447 Bradi3g20858 Bradi3g04026 Bradi1g20310 Bradi1g34846 Bradi4g13212 Bradi3g39990 Bradi1g30523 Bradi3g32210 Bradi1g06330 Bradi1g58860 Bradi5g25767 Bradi3g49010 Bradi1g59340 Bradi4g01882 Bradi5g14540 Bradi1g47990 Bradi2g60000 Bradi1g76152 Bradi1g78167
Bradi3g04350 Bradi1g17762 Bradi3g06770 Bradi4g42000 Bradi4g05817 Bradi3g18765 Bradi1g52360 Bradi1g02735 Bradi1g78498 Bradi2g15805 Bradi1g09327 Bradi1g24740 Bradi1g75123 Bradi1g21968 Bradi1g33925 Bradi2g61050 Bradi1g37010 Bradi4g09680 Bradi4g13201 Bradi4g40001 Bradi3g42000 Bradi1g49290 Bradi3g34410 Bradi4g40130 Bradi4g01310
Bradi4g07360 Bradi1g71710 Bradi3g56421 Bradi1g47614 Bradi3g02940 Bradi3g05150 Bradi1g09970 Bradi3g60941 Bradi3g18618 Bradi4g39940 Bradi2g30490 Bradi3g46020 Bradi4g11060 Bradi3g49467 Bradi3g02371 Bradi4g00490 Bradi1g13960 Bradi1g48520 Bradi5g26782 Bradi3g40300 Bradi3g11430 Bradi4g20220 Bradi4g21261 Bradi4g20554 Bradi1g27901
Bradi4g02960 Bradi1g14250 Bradi3g15760 Bradi1g30510 Bradi4g23075 Bradi1g30420 Bradi5g27920 Bradi3g12750 Bradi2g26906 Bradi5g26983 Bradi2g02176 Bradi2g40880 Bradi2g41910 Bradi1g08718 Bradi1g71880 Bradi3g44335 Bradi3g08127 Bradi2g33590 Bradi4g35110 Bradi3g04533 Bradi3g38277 Bradi3g45050 Bradi2g59840 Bradi3g14290 Bradi2g14082
Bradi1g35045 Bradi3g17410 Bradi2g46197 Bradi2g02083 Bradi2g56750 Bradi2g54745 Bradi3g40096 Bradi5g12910 Bradi5g10600 Bradi1g74740 Bradi4g43750 Bradi4g10675 Bradi3g43452 Bradi2g60690 Bradi4g42437 Bradi2g39180 Bradi2g46820 Bradi5g11240 Bradi1g76707 Bradi3g35956 Bradi1g58671 Bradi4g37620 Bradi3g39045 Bradi2g25875 Bradi2g08905
Bradi2g21280 Bradi4g34630 Bradi1g19540 Bradi3g14783 Bradi2g59150 Bradi3g44050 Bradi4g15300 Bradi1g52050 Bradi1g47696 Bradi3g60810 Bradi1g58820 Bradi1g57017 Bradi2g00560 Bradi2g49920 Bradi2g22797 Bradi2g40441 Bradi4g33840 Bradi1g35755 Bradi4g42540 Bradi2g60755 Bradi2g15370 Bradi1g45993 Bradi3g12805 Bradi1g43531 Bradi3g17570
Bradi1g04470 Bradi3g51217 Bradi3g38200 Bradi1g41740 Bradi3g13291 Bradi1g02370 Bradi1g72150 Bradi1g52420 Bradi5g07771 Bradi5g06357 Bradi1g75599 Bradi1g68360 Bradi4g03970 Bradi4g17317 Bradi2g39450 Bradi1g20970 Bradi3g60830 Bradi5g24990 Bradi1g16590 Bradi5g17290 Bradi2g53170 Bradi1g11000 Bradi4g12260 Bradi1g00485 Bradi4g09040
Bradi2g55240 Bradi1g58350 Bradi1g66080 Bradi2g36165 Bradi1g48210 Bradi2g61580 Bradi3g42925 Bradi2g62090 Bradi2g02390 Bradi3g54177 Bradi3g52693 Bradi3g12680 Bradi3g37650 Bradi1g59133 Bradi2g03856 Bradi3g60470 Bradi3g10697 Bradi3g56617 Bradi3g08667 Bradi4g11651 Bradi1g10590 Bradi5g09327 Bradi3g07315 Bradi1g28090 Bradi1g76830
Bradi2g16727 Bradi4g10343 Bradi3g42130 Bradi1g55380 Bradi4g10055 Bradi3g38342 Bradi4g27607 Bradi1g75010 Bradi2g60197 Bradi5g07330 Bradi4g37720 Bradi1g21870 Bradi4g23475 Bradi1g70805 Bradi5g21720 Bradi4g38610 Bradi4g39360 Bradi1g05510 Bradi3g35617 Bradi4g42643 Bradi4g07945 Bradi2g60450 Bradi1g00480 Bradi3g54714 Bradi2g20897
Bradi1g24880 Bradi1g52720 Bradi3g15820 Bradi1g28300 Bradi5g25130 Bradi5g00600 Bradi3g59950 Bradi2g10335 Bradi2g50056 Bradi4g42950 Bradi4g00320 Bradi4g30570 Bradi2g36179 Bradi4g13773 Bradi3g12590 Bradi5g25090 Bradi2g40906 Bradi2g45927 Bradi5g09010 Bradi3g17308 Bradi2g35440 Bradi4g14566 Bradi1g50826 Bradi4g02253 Bradi3g24441
Bradi3g28586 Bradi1g42530 Bradi2g16610 Bradi3g07282 Bradi2g46210 Bradi2g38000 Bradi1g75536 Bradi3g21350 Bradi2g22295 Bradi2g03030 Bradi2g03195 Bradi2g01200 Bradi3g02483 Bradi1g21907 Bradi3g59863 Bradi4g44912 Bradi3g39690 Bradi1g31090 Bradi1g34519 Bradi1g73058 Bradi2g55200 Bradi5g25691 Bradi4g37510 Bradi3g10960 Bradi3g47955
Bradi3g31760 Bradi2g41675 Bradi2g15630 Bradi3g07815 Bradi4g17352 Bradi3g40741 Bradi1g78475 Bradi4g44838 Bradi3g26750 Bradi3g17515 Bradi5g02957 Bradi4g43130 Bradi2g49110 Bradi1g64570 Bradi2g28781 Bradi5g15593 Bradi5g10673 Bradi2g21182 Bradi5g10860 Bradi2g38960 Bradi2g35620 Bradi1g66350 Bradi1g67030 Bradi1g60650 Bradi5g06632
Bradi1g01873 Bradi1g09170 Bradi1g22425 Bradi1g23980 Bradi3g30770 Bradi3g04370 Bradi1g00278 Bradi2g19620 Bradi2g04043 Bradi3g40385 Bradi3g57770 Bradi3g22538 Bradi3g04920 Bradi4g22760 Bradi1g01936 Bradi1g77560 Bradi1g29930 Bradi4g22556 Bradi1g33580 Bradi3g07740 Bradi4g20011 Bradi1g32965 Bradi3g13177 Bradi2g40950 Bradi1g22140
Bradi3g02885 Bradi1g59056 Bradi1g44650 Bradi2g07770 Bradi2g11166 Bradi5g01410 Bradi2g17710 Bradi5g06120 Bradi2g37601 Bradi1g78190 Bradi3g10750 Bradi5g25330 Bradi5g01781 Bradi3g33450 Bradi4g06110 Bradi3g14230 Bradi1g25630 Bradi1g57772 Bradi1g31080 Bradi1g47528 Bradi1g38280 Bradi4g12313 Bradi4g31373 Bradi2g46160 Bradi1g48170
Bradi1g43423 Bradi4g35920 Bradi4g04470 Bradi4g01230 Bradi1g49795 Bradi3g56750 Bradi5g02321 Bradi5g18204 Bradi3g34617 Bradi3g10990 Bradi1g00980 Bradi2g21264 Bradi3g09550 Bradi1g60556 Bradi3g02690 Bradi5g01360 Bradi1g49200 Bradi3g27220 Bradi3g12566 Bradi2g48240 Bradi3g15230 Bradi4g41350 Bradi1g50115 Bradi1g07680 Bradi2g15390
Bradi3g05375 Bradi1g65590 Bradi4g21790 Bradi3g19456 Bradi1g06030 Bradi1g72196 Bradi5g09323 Bradi1g17220 Bradi3g41750 Bradi1g29634 Bradi1g03056 Bradi4g07085 Bradi1g47229 Bradi3g16560 Bradi3g01577 Bradi3g19120 Bradi2g55924 Bradi2g59410 Bradi1g30410 Bradi1g46350 Bradi2g27868 Bradi1g46570 Bradi4g29283 Bradi2g13163 Bradi1g32060
Bradi3g30095 Bradi4g11180 Bradi1g73445 Bradi5g02405 Bradi3g26655 Bradi1g08333 Bradi4g00772 Bradi4g12854 Bradi1g26070 Bradi1g54955 Bradi5g21387 Bradi1g29360 Bradi4g32310 Bradi1g65571 Bradi4g27690 Bradi1g77840 Bradi3g39960 Bradi5g26880 Bradi3g51535 Bradi2g09434 Bradi5g25710 Bradi4g07595 Bradi4g26125 Bradi3g35180 Bradi1g75270
Bradi2g38685 Bradi1g50640 Bradi3g60796 Bradi1g30900 Bradi5g12995 Bradi3g43536 Bradi1g38040 Bradi4g40476 Bradi3g42197 Bradi4g37040 Bradi4g23266 Bradi4g09220 Bradi3g09755 Bradi3g40620 Bradi4g26930 Bradi3g35236 Bradi1g77510 Bradi5g01389 Bradi5g11682 Bradi3g07770 Bradi4g43270 Bradi5g05692 Bradi3g13740 Bradi1g56790 Bradi4g37530
Bradi3g16030 Bradi4g16767 Bradi4g13626 Bradi1g11250 Bradi5g19527 Bradi5g11656 Bradi1g36167 Bradi5g14210 Bradi2g27936 Bradi3g47270 Bradi5g14530 Bradi2g25417 Bradi4g42081 Bradi4g23622 Bradi1g22370 Bradi4g26820 Bradi2g47480 Bradi3g49130 Bradi2g43056 Bradi3g38600 Bradi3g16475 Bradi4g03873 Bradi2g24901 Bradi3g39120 Bradi1g32115
Bradi1g45653 Bradi3g56350 Bradi1g75067 Bradi3g18306 Bradi4g32650 Bradi1g32920 Bradi1g25680 Bradi3g45245 Bradi3g47530 Bradi5g09491 Bradi1g39090 Bradi3g60946 Bradi3g34099 Bradi5g06504 Bradi3g47280 Bradi3g45570 Bradi3g30120 Bradi1g27730 Bradi3g30400 Bradi3g32900 Bradi1g19150 Bradi5g26961 Bradi2g23200 Bradi3g01880 Bradi4g17023
Bradi2g14120 Bradi1g35647 Bradi1g30256 Bradi4g08273 Bradi3g50450 Bradi4g25910 Bradi4g34510 Bradi3g42420 Bradi3g14820 Bradi1g61010 Bradi2g15500 Bradi4g13830 Bradi2g59772 Bradi1g30180 Bradi2g37383 Bradi3g03879 Bradi4g31640 Bradi1g61210 Bradi4g25998 Bradi1g60730 Bradi3g37225 Bradi3g36347 Bradi2g04410 Bradi4g30430 Bradi4g17280
Bradi1g34511 Bradi3g35805 Bradi4g11127 Bradi3g44481 Bradi3g50110 Bradi1g53470 Bradi4g09142 Bradi2g18242 Bradi4g38660 Bradi2g18137 Bradi1g17712 Bradi4g23860 Bradi5g21658 Bradi5g18241 Bradi1g00455 Bradi1g01190 Bradi2g62100 Bradi1g70653 Bradi4g16426 Bradi3g40767 Bradi2g61760 Bradi4g13836 Bradi3g31841 Bradi2g21750 Bradi4g02168
Bradi2g42143 Bradi1g29410 Bradi4g29752 Bradi4g05450 Bradi1g31063 Bradi1g72590 Bradi5g09718 Bradi1g73056 Bradi3g10985 Bradi3g59080 Bradi4g13508 Bradi4g01693 Bradi3g30100 Bradi2g25210 Bradi4g42760 Bradi4g12851 Bradi3g42030 Bradi1g19970 Bradi1g70150 Bradi1g31320 Bradi1g72320 Bradi5g26340 Bradi5g22988 Bradi4g30753 Bradi3g33254
Bradi5g03086 Bradi3g16106 Bradi1g17770 Bradi2g28110 Bradi5g24500 Bradi3g45663 Bradi2g62670 Bradi1g76044 Bradi1g43110 Bradi1g35620 Bradi2g21830 Bradi3g56507 Bradi4g16815 Bradi1g39924 Bradi2g57334 Bradi1g00625 Bradi1g29830 Bradi2g47660 Bradi3g56861 Bradi2g60652 Bradi4g23407 Bradi4g16420 Bradi1g49440 Bradi1g33870 Bradi1g30560
Bradi3g48680 Bradi1g15930 Bradi3g00365 Bradi5g22560 Bradi4g26810 Bradi2g37222 Bradi3g55633 Bradi4g11951 Bradi4g11347 Bradi2g37327 Bradi2g19867 Bradi4g30195 Bradi1g08540 Bradi4g14632 Bradi3g44190 Bradi4g02920 Bradi3g42290 Bradi1g78480 Bradi3g29826 Bradi1g25622 Bradi5g25920 Bradi2g09707 Bradi4g07167 Bradi2g05922 Bradi1g77980
Bradi4g05680 Bradi3g28900 Bradi3g03317 Bradi1g31146 Bradi4g17230 Bradi2g41237 Bradi5g08366 Bradi1g42950 Bradi1g05950 Bradi3g28890 Bradi4g04940 Bradi1g77900 Bradi2g04000 Bradi1g34050 Bradi2g61534 Bradi1g56510 Bradi3g57492 Bradi5g22700 Bradi3g59430 Bradi2g15971 Bradi2g39641 Bradi1g22200 Bradi5g02326 Bradi1g69990 Bradi2g51130
Bradi3g57763 Bradi1g56040 Bradi1g70770 Bradi3g42877 Bradi2g38948 Bradi3g03391 Bradi4g22176 Bradi1g33590 Bradi2g53820 Bradi1g11800 Bradi1g26530 Bradi5g03436 Bradi3g18586 Bradi4g34013 Bradi5g14843 Bradi2g57760 Bradi3g54160 Bradi4g28990 Bradi3g28390 Bradi2g39631 Bradi3g03874 Bradi3g54100 Bradi5g14220 Bradi3g54960 Bradi4g44240
Bradi4g21620 Bradi1g28291 Bradi1g77770 Bradi1g45755 Bradi5g23890 Bradi1g16730 Bradi1g36776 Bradi2g41160 Bradi2g60290 Bradi3g24425 Bradi4g42640 Bradi3g40857 Bradi5g18235 Bradi2g24896 Bradi3g12567 Bradi1g45905 Bradi3g15950 Bradi3g13000 Bradi5g23920 Bradi2g26365 Bradi1g44363 Bradi3g28308 Bradi4g42600 Bradi2g05000 Bradi3g40383
Bradi2g62450 Bradi4g16630 Bradi1g01946 Bradi3g57060 Bradi41430s00100 Bradi2g42030 Bradi4g41951 Bradi2g12247 Bradi4g12895 Bradi1g67330 Bradi5g24675 Bradi4g10353 Bradi4g03390 Bradi2g27900 Bradi1g55240 Bradi1g05941 Bradi3g34697 Bradi1g19490 Bradi3g38514 Bradi3g56410 Bradi1g58864 Bradi1g29669 Bradi1g17130 Bradi1g31605 Bradi3g03188
Bradi1g47985 Bradi4g23850 Bradi2g04440 Bradi4g26710 Bradi3g55237 Bradi4g41367 Bradi2g27286 Bradi5g12940 Bradi2g25950 Bradi4g17300 Bradi1g27710 Bradi1g16580 Bradi4g11833 Bradi1g43390 Bradi2g45840 Bradi1g06130 Bradi1g15242 Bradi4g13682 Bradi3g45434 Bradi1g57836 Bradi2g48090 Bradi3g16350 Bradi2g60990 Bradi3g01620 Bradi1g01120
Bradi3g02140 Bradi4g44000 Bradi2g41210 Bradi5g12860 Bradi1g53740 Bradi5g26987 Bradi4g16830 Bradi4g03640 Bradi2g35492 Bradi2g46440 Bradi4g07350 Bradi5g26755 Bradi1g63829 Bradi3g23633 Bradi3g33723 Bradi2g39074 Bradi1g12431 Bradi5g09988 Bradi2g24750 Bradi3g14560 Bradi4g04060 Bradi1g77360 Bradi3g23200 Bradi2g41620 Bradi3g01230
Bradi1g77520 Bradi5g09090 Bradi4g34300 Bradi1g43010 Bradi2g31510 Bradi2g19240 Bradi2g19836 Bradi5g09575 Bradi2g38220 Bradi2g37521 Bradi4g10684 Bradi1g02247 Bradi2g34780 Bradi2g26510 Bradi3g10770 Bradi1g77370 Bradi3g53650 Bradi4g04560 Bradi5g22854 Bradi4g42126 Bradi1g65967 Bradi4g13504 Bradi1g12580 Bradi4g16690 Bradi2g02621
Bradi1g42943 Bradi3g01940 Bradi2g36441 Bradi3g60460 Bradi1g72610 Bradi1g16208 Bradi1g77537 Bradi1g29583 Bradi1g59226 Bradi1g56416 Bradi5g23077 Bradi2g03670 Bradi5g02787 Bradi4g25440 Bradi1g28605 Bradi4g26465 Bradi2g58967 Bradi1g45695 Bradi1g01876 Bradi1g44911 Bradi4g02882 Bradi1g58640 Bradi1g25107 Bradi3g43430 Bradi3g11530
Bradi3g27854 Bradi1g01100 Bradi1g38115 Bradi1g41150 Bradi3g32715 Bradi1g26550 Bradi2g23920 Bradi2g59200 Bradi5g02423 Bradi1g70265 Bradi1g69010 Bradi1g64012 Bradi1g57580 Bradi3g41620 Bradi4g25173 Bradi2g53390 Bradi4g24670 Bradi5g18360 Bradi4g39190 Bradi4g01460 Bradi1g57720 Bradi3g03894 Bradi5g18260 Bradi1g73910 Bradi3g00636
Bradi3g50420 Bradi4g43860 Bradi4g11157 Bradi3g56593 Bradi1g03890 Bradi4g29796 Bradi1g15627 Bradi5g14952 Bradi3g04630 Bradi4g14933 Bradi2g02041 Bradi5g06542 Bradi4g21210 Bradi3g36693 Bradi4g37921 Bradi5g22356 Bradi3g46910 Bradi3g08637 Bradi4g15010 Bradi2g42980 Bradi4g32814 Bradi2g45786 Bradi3g03926 Bradi1g31400 Bradi3g19727
Bradi2g40760 Bradi4g33785 Bradi1g77800 Bradi2g44035 Bradi3g35020 Bradi2g06920 Bradi1g32840 Bradi1g02185 Bradi5g25500 Bradi1g77400 Bradi2g02980 Bradi3g45880 Bradi1g36855 Bradi3g54360 Bradi4g15770 Bradi1g35720 Bradi2g51565 Bradi1g32560 Bradi3g16460 Bradi5g09958 Bradi1g58767 Bradi1g77280 Bradi1g21600 Bradi2g03448 Bradi5g12255
Bradi1g39010 Bradi3g30410 Bradi1g04135 Bradi2g15231 Bradi2g55340 Bradi3g49400 Bradi3g01087 Bradi1g29180 Bradi1g22880 Bradi3g54680 Bradi3g48756 Bradi1g27576 Bradi1g20320 Bradi2g25076 Bradi2g23996 Bradi5g21336 Bradi5g23040 Bradi3g60391 Bradi5g14275 Bradi3g17507 Bradi1g21964 Bradi5g09041 Bradi3g44970 Bradi4g25590 Bradi1g16630
Bradi1g17335 Bradi4g15480 Bradi3g09470 Bradi2g09720 Bradi5g15328 Bradi2g13527 Bradi2g54170 Bradi1g06420 Bradi3g30580 Bradi1g58976 Bradi1g50940 Bradi4g21880 Bradi1g66605 Bradi4g05360 Bradi4g26342 Bradi2g41495 Bradi1g04506 Bradi2g58742 Bradi2g49875 Bradi1g59650 Bradi1g03750 Bradi5g11615 Bradi2g46617 Bradi5g05190 Bradi3g07775
Bradi1g18470 Bradi1g16795 Bradi4g10220 Bradi1g55140 Bradi1g59220 Bradi1g43661 Bradi3g44830 Bradi5g09708 Bradi1g02187 Bradi4g37500 Bradi4g35650 Bradi4g21870 Bradi3g19730 Bradi2g01890 Bradi3g35170 Bradi2g60770 Bradi2g60970 Bradi2g60120 Bradi5g13106 Bradi1g19620 Bradi2g02160 Bradi4g00530 Bradi4g27423 Bradi2g01182 Bradi1g07550
Bradi1g05987 Bradi1g12750 Bradi1g17800 Bradi4g37570 Bradi2g15790 Bradi3g02700 Bradi4g30960 Bradi1g45330 Bradi4g03440 Bradi1g52374 Bradi3g19470 Bradi1g29260 Bradi4g02312 Bradi4g27799 Bradi1g52440 Bradi3g21305 Bradi1g23770 Bradi4g34140 Bradi5g03275 Bradi1g67055 Bradi1g29220 Bradi5g21612 Bradi1g09990 Bradi3g32150 Bradi3g09740
Bradi5g03802 Bradi1g62855 Bradi1g12030 Bradi2g62210 Bradi4g06047 Bradi3g19477 Bradi1g59200 Bradi4g28345 Bradi3g11400 Bradi2g09201 Bradi4g41340 Bradi1g05560 Bradi4g19070 Bradi1g19870 Bradi4g10158 Bradi3g28540 Bradi4g27370 Bradi5g13222 Bradi1g38390 Bradi4g10051 Bradi4g02000 Bradi1g04150 Bradi1g50546 Bradi1g59502 Bradi2g38180
Bradi3g08680 Bradi3g59247 Bradi2g01730 Bradi2g05630 Bradi1g26857 Bradi5g08950 Bradi3g15750 Bradi5g15027 Bradi3g34200 Bradi3g25637 Bradi3g60900 Bradi4g35282 Bradi4g39000 Bradi5g03010 Bradi2g59180 Bradi1g00600 Bradi3g43420 Bradi2g39285 Bradi3g47760 Bradi1g42940 Bradi3g34628 Bradi2g35215 Bradi1g58210 Bradi1g03810 Bradi4g10346
Bradi3g42550 Bradi1g65890 Bradi2g35747 Bradi1g58297 Bradi4g41310 Bradi1g48810 Bradi3g38385 Bradi2g32540 Bradi2g14210 Bradi3g12510 Bradi5g25140 Bradi2g14780 Bradi2g51467 Bradi5g00940 Bradi3g12860 Bradi1g54807 Bradi1g43250 Bradi1g44400 Bradi3g57550 Bradi3g46270 Bradi1g32860 Bradi2g08627 Bradi5g07750 Bradi3g60384 Bradi1g20220
Bradi3g21541 Bradi1g32912 Bradi5g20340 Bradi3g00624 Bradi3g26944 Bradi3g18527 Bradi2g23027 Bradi3g15670 Bradi4g44445 Bradi4g16428 Bradi2g08751 Bradi1g69480 Bradi2g59191 Bradi3g51950 Bradi3g42360 Bradi3g55040 Bradi3g37387 Bradi4g12169 Bradi1g77200 Bradi2g04040 Bradi4g22862 Bradi2g56490 Bradi3g50015 Bradi1g75370 Bradi4g33090
Bradi1g07390 Bradi3g57873 Bradi3g54750 Bradi2g20070 Bradi2g42517 Bradi2g46625 Bradi2g39220 Bradi4g40680 Bradi1g53410 Bradi5g14490 Bradi3g20190 Bradi4g28342 Bradi2g24905 Bradi1g24640 Bradi1g11910 Bradi2g16364 Bradi2g61070 Bradi2g00290 Bradi4g20849 Bradi1g69463 Bradi1g30600 Bradi3g49440 Bradi5g03190 Bradi5g26385 Bradi2g14890
Bradi3g16740 Bradi4g41730 Bradi1g29680 Bradi1g42873 Bradi2g05880 Bradi2g26287 Bradi1g23700 Bradi5g17295 Bradi4g44704 Bradi4g08470 Bradi3g08075 Bradi2g35635 Bradi3g32860 Bradi4g41970 Bradi1g77087 Bradi1g28896 Bradi3g17101 Bradi1g74515 Bradi2g05211 Bradi1g59600 Bradi1g32265 Bradi2g16770 Bradi3g42355 Bradi2g55370 Bradi1g75310
Bradi1g33223 Bradi3g40736 Bradi3g02470 Bradi4g23822 Bradi3g59650 Bradi1g29375 Bradi1g46931 Bradi1g27197 Bradi2g23178 Bradi1g50045 Bradi2g38999 Bradi1g45910 Bradi1g66687 Bradi1g06670 Bradi1g18180 Bradi4g35570 Bradi2g55710 Bradi2g50220 Bradi2g00760 Bradi4g04870 Bradi4g11289 Bradi4g45227 Bradi2g52362 Bradi5g04340 Bradi2g24710
Bradi3g19980 Bradi2g14801 Bradi3g35416 Bradi5g04622 Bradi1g75810 Bradi3g57756 Bradi4g39830 Bradi1g71810

Regulon: Bradi4g37147 targets
